# Fructose and mannose metabolism - Priestia filamentosa
KEGG pathway beo00051
Organism: Priestia filamentosa (Prokaryotes > Bacteria > Bacilli > Priestia)
Derived from the reference map by orthology, which does not show that the pathway is active here.
Class: Metabolism > Carbohydrate metabolism

Reactions:
* D-Fructose 6-phosphate <=> D-Mannose 6-phosphate. D-Mannose 6-phosphate <=> D-Fructose 6-phosphate (R00772, EC 5.3.1.8). Catalysed by mannose-6-phosphate isomerase: BEH_08380.
* D-Fructose => D-Fructose 6-phosphate. ATP + D-Fructose <=> ADP + D-Fructose 6-phosphate (R00760, EC 2.7.1.4). Catalysed by fructokinase: BEH_00920, BEH_10400, BEH_14130.
* D-Fructose 6-phosphate => D-Fructose 1,6-bisphosphate. ATP + D-Fructose 6-phosphate <=> ADP + D-Fructose 1,6-bisphosphate (R00756, EC 2.7.1.11). Catalysed by 6-phosphofructokinase 1: BEH_06915, BEH_15275.
* D-Fructose 1,6-bisphosphate => D-Fructose 6-phosphate. D-Fructose 1,6-bisphosphate + H2O <=> D-Fructose 6-phosphate + Orthophosphate (R00762, EC 3.1.3.11). Catalysed by fructose-1,6-bisphosphatase II: BEH_23505; fructose-1,6-bisphosphatase III: BEH_08480.
* D-Fructose 1,6-bisphosphate <=> D-Glyceraldehyde 3-phosphate. D-Fructose 1,6-bisphosphate <=> Glycerone phosphate + D-Glyceraldehyde 3-phosphate (R01068, EC 4.1.2.13). Catalysed by fructose-bisphosphate aldolase, class II: BEH_06925, BEH_11130, BEH_23535.
* D-Glyceraldehyde 3-phosphate <=> Glycerone phosphate (R01015, EC 5.3.1.1). Catalysed by triosephosphate isomerase (TIM): BEH_22705.
* D-Fructose 1-phosphate <=> Glycerone phosphate + D-Glyceraldehyde (R02568, EC 4.1.2.13). Catalysed by fructose-bisphosphate aldolase, class II: BEH_06925, BEH_11130, BEH_23535.
* D-Fructose 1-phosphate => D-Fructose 1,6-bisphosphate. ATP + D-Fructose 1-phosphate <=> ADP + D-Fructose 1,6-bisphosphate (R13203, EC 2.7.1.56). Catalysed by 1-phosphofructokinase: BEH_16235.
* D-Fructose => D-Fructose 1-phosphate. Protein N(pi)-phospho-L-histidine + D-Fructose <=> Protein histidine + D-Fructose 1-phosphate (R03232, EC 2.7.1.202). Catalysed by fructose PTS system EIIBC or EIIC component: BEH_16230.
* D-Mannose => D-Mannose 6-phosphate. Protein N(pi)-phospho-L-histidine + D-Mannose <=> Protein histidine + D-Mannose 6-phosphate (R02630, EC 2.7.1.191). Catalysed by mannose PTS system EIIBCA component: BEH_08375.
* Fructan => D-Fructose. Fructan(n+1) + H2O <=> D-Fructose + Fructan(n) (R00879, EC 3.2.1.80). Catalysed by fructan beta-fructosidase: BEH_14245.
* L-Rhamnose <=> L-Rhamnulose (R02437, EC 5.3.1.14). Catalysed by L-rhamnose isomerase: BEH_08955.
* L-Rhamnulose => L-Rhamnulose 1-phosphate. ATP + L-Rhamnulose <=> ADP + L-Rhamnulose 1-phosphate (R03014, EC 2.7.1.5). Catalysed by rhamnulokinase: BEH_08950.
* L-Rhamnulose 1-phosphate => (S)-Lactaldehyde + Glycerone phosphate. L-Rhamnulose 1-phosphate <=> Glycerone phosphate + (S)-Lactaldehyde (R02263, EC 4.1.2.19). Catalysed by rhamnulose-1-phosphate aldolase: BEH_08995.
* D-Sorbitol <=> D-Fructose. D-Sorbitol + NAD+ <=> D-Fructose + NADH + H+ (R00875, EC 1.1.1.14). Catalysed by L-iditol 2-dehydrogenase: BEH_00910.
* alpha-D-Glucose <=> D-Fructose (R00878, EC 5.3.1.5). Catalysed by xylose isomerase: BEH_10420.
* D-Allose 6-phosphate <=> D-Allulose 6-phosphate (R09030, EC 5.3.1.6). Catalysed by ribose 5-phosphate isomerase B: BEH_01750, BEH_15270.
* D-Allulose 6-phosphate <=> D-Fructose 6-phosphate (R09031, EC 5.1.3.-). Catalysed by D-allulose-6-phosphate 3-epimerase: BEH_14980.
* L-Fucose => L-Fucono-1,5-lactone. L-Fucose + NAD+ <=> L-Fucono-1,5-lactone + NADH + H+ (R08926, EC 1.1.1.122). Catalysed by D-threo-aldose 1-dehydrogenase: BEH_26555.
* D-Mannitol 1-phosphate <=> D-Fructose 6-phosphate. D-Mannitol 1-phosphate + NAD+ <=> D-Fructose 6-phosphate + NADH + H+ (R00758, EC 1.1.1.17). Catalysed by mannitol-1-phosphate 5-dehydrogenase: BEH_01305.
* Mannitol => D-Mannitol 1-phosphate. Protein N(pi)-phospho-L-histidine + Mannitol <=> Protein histidine + D-Mannitol 1-phosphate (R02704, EC 2.7.1.197). Catalysed by mannitol PTS system EIICBA or EIICB component: BEH_01295.
